MapMan bin: Nutrient uptake > nitrogen assimilation > systemic nitrogen signalling > signalling polypeptide (CEP)
Species: Carpinus fangiana
Database: MapMan bin assignment (PLAZA 5.0)
Identifier: 25.1.1.1
Parent bin: Nutrient uptake > nitrogen assimilation > systemic nitrogen signalling

Genes assigned to this bin (4):
- Cfa003999
- Cfa004000
- Cfa018510
- Cfa021287
